# Photosynthesis > photophosphorylation > photosystem I > PS-I complex > component PsaE

Organism: Solanum lycopersicum
Source: MapMan bin assignment (MapMan store resource 539)

Genes assigned to this bin (2):
- LOC101266666 (photosystem I reaction center subunit IV B, chloroplastic)
- LOC101266426 (photosystem I reaction center subunit IV A, chloroplastic)

Identifier: 1.1.4.2.5
Parent bin: Photosynthesis > photophosphorylation > photosystem I > PS-I complex
